Pathway: Citrate cycle (TCA cycle) - Trichomycterus rosablanca
KEGG pathway trn00020
Organism: Trichomycterus rosablanca (Eukaryotes > Animals > Fishes > Siluriformes)
Derived from the reference map by orthology, which does not show that the pathway is active here.
Class: Metabolism > Carbohydrate metabolism

[Citrate cycle (TCA cycle, Krebs cycle) (module M00009, complete in this genome)]
1. Acetyl-CoA + Oxaloacetate <=> Citrate. Citrate + CoA <=> Acetyl-CoA + H2O + Oxaloacetate (R00351, EC 2.3.3.1). Catalysed by citrate synthase: cs (134333499).
2. Citrate <=> Isocitrate. Citrate <=> cis-Aconitate + H2O (R01325, EC 4.2.1.3). Catalysed by aconitate hydratase: aco1 (134311532), aco2 (134321396). Then: Isocitrate <=> cis-Aconitate + H2O (R01900, EC 4.2.1.3). Catalysed by aconitate hydratase: aco1, aco2. Alternatively: Citrate <=> Isocitrate (R01324, EC 4.2.1.3). Catalysed by aconitate hydratase: aco1, aco2.
3. Isocitrate => 2-Oxoglutarate. Isocitrate + NADP+ <=> Oxalosuccinate + NADPH + H+ (R01899, EC 1.1.1.42). Catalysed by isocitrate dehydrogenase: idh2 (134323689), idh1 (134324452). Then: Oxalosuccinate <=> 2-Oxoglutarate + CO2 (R00268, EC 1.1.1.42). Catalysed by isocitrate dehydrogenase: idh2, idh1. Alternatively: Isocitrate + NADP+ <=> 2-Oxoglutarate + CO2 + NADPH + H+ (R00267, EC 1.1.1.42). Catalysed by isocitrate dehydrogenase: idh2, idh1. Alternatively: Isocitrate + NAD+ <=> 2-Oxoglutarate + CO2 + NADH + H+ (R00709, EC 1.1.1.41). Catalysed by isocitrate dehydrogenase (NAD+): idh3a (134320642), idh3b (134330804), 134333336, idh3g (134333903).
4. 2-Oxoglutarate + Enzyme N6-(lipoyl)lysine => [Dihydrolipoyllysine-residue succinyltransferase] S-succinyldihydrolipoyllysine. 2-Oxoglutarate + Thiamin diphosphate <=> 3-Carboxy-1-hydroxypropyl-ThPP + CO2 (R00621, EC 1.2.4.2). Catalysed by 2-oxoglutarate dehydrogenase E1 component: ogdha (134318439), ogdhb (134332963). Then: 3-Carboxy-1-hydroxypropyl-ThPP + Enzyme N6-(lipoyl)lysine <=> [Dihydrolipoyllysine-residue succinyltransferase] S-succinyldihydrolipoyllysine + Thiamin diphosphate (R03316, EC 1.2.4.2). Catalysed by 2-oxoglutarate dehydrogenase E1 component: ogdha, ogdhb. Alternatively: 2-Oxoglutarate + Enzyme N6-(lipoyl)lysine <=> [Dihydrolipoyllysine-residue succinyltransferase] S-succinyldihydrolipoyllysine + CO2 (R01700, EC 1.2.4.2). Catalysed by 2-oxoglutarate dehydrogenase E1 component: ogdha, ogdhb.
5. [Dihydrolipoyllysine-residue succinyltransferase] S-succinyldihydrolipoyllysine <=> Succinyl-CoA + Enzyme N6-(dihydrolipoyl)lysine. Succinyl-CoA + Enzyme N6-(dihydrolipoyl)lysine <=> CoA + [Dihydrolipoyllysine-residue succinyltransferase] S-succinyldihydrolipoyllysine (R02570, EC 2.3.1.61). Catalysed by 2-oxoglutarate dehydrogenase E2 component (dihydrolipoamide succinyltransferase): dlst (134325406).
6. Enzyme N6-(dihydrolipoyl)lysine <=> Enzyme N6-(lipoyl)lysine. Enzyme N6-(dihydrolipoyl)lysine + NAD+ <=> Enzyme N6-(lipoyl)lysine + NADH + H+ (R07618, EC 1.8.1.4). Catalysed by dihydrolipoyl dehydrogenase: dldh (134310632).
7. Succinyl-CoA <=> Succinate. GTP + Succinate + CoA <=> GDP + Orthophosphate + Succinyl-CoA (R00432, EC 6.2.1.4). Catalysed by succinyl-CoA synthetase alpha subunit: suclg1 (134326338); succinyl-CoA synthetase beta subunit: suclg2 (134301620), sucla2 (134317065). Alternatively: ITP + Succinate + CoA <=> IDP + Orthophosphate + Succinyl-CoA (R00727, EC 6.2.1.4). Catalysed by succinyl-CoA synthetase alpha subunit: suclg1; succinyl-CoA synthetase beta subunit: suclg2, sucla2.
8. Succinate <=> Fumarate. Quinone + Succinate <=> Hydroquinone + Fumarate (R02164, EC 1.3.5.1). Catalysed by succinate dehydrogenase (ubiquinone) flavoprotein subunit: sdha (134330376); succinate dehydrogenase (ubiquinone) iron-sulfur subunit: sdhb (134301656); succinate dehydrogenase (ubiquinone) cytochrome b560 subunit: 134310033; succinate dehydrogenase (ubiquinone) membrane anchor subunit: sdhdb (134334676).
9. Fumarate <=> (S)-Malate. (S)-Malate <=> Fumarate + H2O (R01082, EC 4.2.1.2). Catalysed by fumarate hydratase, class II: fh (134321726).
10. (S)-Malate <=> Oxaloacetate. (S)-Malate + NAD+ <=> Oxaloacetate + NADH + H+ (R00342, EC 1.1.1.37). Catalysed by malate dehydrogenase: mdh1ab (134325218), mdh1aa (134328781); malate dehydrogenase: mdh2 (134332326).

[Pyruvate oxidation, pyruvate => acetyl-CoA (module M00307, complete in this genome)]
1. Pyruvate + Thiamin diphosphate => 2-(alpha-Hydroxyethyl)thiamine diphosphate. Pyruvate + Thiamin diphosphate <=> 2-(alpha-Hydroxyethyl)thiamine diphosphate + CO2 (R00014, EC 1.2.4.1). Catalysed by pyruvate dehydrogenase E1 component subunit alpha: pdha1b (134301040), pdha1a (134303147); pyruvate dehydrogenase E1 component subunit beta: pdhb (134301958).
2. 2-(alpha-Hydroxyethyl)thiamine diphosphate + Enzyme N6-(lipoyl)lysine <=> [Dihydrolipoyllysine-residue acetyltransferase] S-acetyldihydrolipoyllysine + Thiamin diphosphate (R03270, EC 1.2.4.1). Catalysed by pyruvate dehydrogenase E1 component subunit alpha: pdha1b, pdha1a; pyruvate dehydrogenase E1 component subunit beta: pdhb.
3. [Dihydrolipoyllysine-residue acetyltransferase] S-acetyldihydrolipoyllysine <=> Acetyl-CoA + Enzyme N6-(dihydrolipoyl)lysine. Acetyl-CoA + Enzyme N6-(dihydrolipoyl)lysine <=> CoA + [Dihydrolipoyllysine-residue acetyltransferase] S-acetyldihydrolipoyllysine (R02569, EC 2.3.1.12). Catalysed by pyruvate dehydrogenase E2 component (dihydrolipoyllysine-residue acetyltransferase): dlat (134330395).
* Alternative to steps 1-3: Pyruvate => Acetyl-CoA. Pyruvate + CoA + NAD+ <=> Acetyl-CoA + CO2 + NADH + H+ (R00209, EC 1.2.1.104). Catalysed by pyruvate dehydrogenase E1 component subunit alpha: pdha1b, pdha1a; pyruvate dehydrogenase E1 component subunit beta: pdhb; dihydrolipoyl dehydrogenase: dldh; pyruvate dehydrogenase E2 component (dihydrolipoyllysine-residue acetyltransferase): dlat.
4. Enzyme N6-(dihydrolipoyl)lysine <=> Enzyme N6-(lipoyl)lysine. Reaction R07618 (dldh), as in step 6 of module M00009.

[Further reactions]
* Acetyl-CoA + Oxaloacetate <=> Citrate. ATP + Citrate + CoA <=> ADP + Orthophosphate + Acetyl-CoA + Oxaloacetate (R00352, EC 2.3.3.8). Catalysed by ATP citrate (pro-S)-lyase: aclyb (134321510), aclya (134335888).
* Oxaloacetate => Phosphoenolpyruvate. GTP + Oxaloacetate <=> GDP + Phosphoenolpyruvate + CO2 (R00431, EC 4.1.1.32). Catalysed by phosphoenolpyruvate carboxykinase (GTP): pck2 (134309774), pck1 (134316987).
* Oxaloacetate => Phosphoenolpyruvate. ITP + Oxaloacetate <=> IDP + Phosphoenolpyruvate + CO2 (R00726, EC 4.1.1.32). Catalysed by phosphoenolpyruvate carboxykinase (GTP): pck2, pck1.
* Pyruvate => Oxaloacetate. ATP + Pyruvate + HCO3- <=> ADP + Orthophosphate + Oxaloacetate (R00344, EC 6.4.1.1). Catalysed by pyruvate carboxylase: pcxb (134312354), pcxa (134330487).

[Modules complete in this genome]
* Citrate cycle, first carbon oxidation, oxaloacetate => 2-oxoglutarate (M00010)
* Citrate cycle, second carbon oxidation, 2-oxoglutarate => oxaloacetate (M00011)
* Gluconeogenesis, oxaloacetate => fructose-6P (M00003)
* Citrate cycle (TCA cycle, Krebs cycle) (M00009)
* Pyruvate oxidation, pyruvate => acetyl-CoA (M00307)
